Pathway: Diterpenoid biosynthesis - Actinidia eriantha (wild kiwifruit)
KEGG pathway aew00904
Organism: Actinidia eriantha (wild kiwifruit) (Eukaryotes > Plants > Eudicots > Actinidiaceae)
Derived from the reference map by orthology, which does not show that the pathway is active here.
Class: Metabolism > Metabolism of terpenoids and polyketides

Gibberellin A12 biosynthesis, plants, GAPP => GA12 (module M00927, complete in this genome):
Step 1: Geranylgeranyl diphosphate <=> ent-Copalyl diphosphate (R02068, EC 5.5.1.13). Catalysed by ent-copalyl diphosphate synthase: 130762562, 130790514, 130791486.
Step 2: ent-Copalyl diphosphate => ent-Kaurene. ent-Copalyl diphosphate <=> ent-Kaurene + Diphosphate (R05092, EC 4.2.3.19). Catalysed by ent-kaurene synthase: 130772012.
Step 3: ent-Kaurene => Kaur-16-en-18-ol. ent-Kaurene + [Reduced NADPH---hemoprotein reductase] + Oxygen <=> Kaur-16-en-18-ol + [Oxidized NADPH---hemoprotein reductase] + H2O (R06291, EC 1.14.14.86). Catalysed by ent-kaurene oxidase: 130787612, 130785672.
Step 4: Kaur-16-en-18-ol => Kaur-16-en-18-al. Kaur-16-en-18-ol + [Reduced NADPH---hemoprotein reductase] + Oxygen <=> Kaur-16-en-18-al + [Oxidized NADPH---hemoprotein reductase] + 2 H2O (R06292, EC 1.14.14.86). Catalysed by ent-kaurene oxidase: 130787612, 130785672.
Step 5: Kaur-16-en-18-al => Kaur-16-en-18-oic acid. Kaur-16-en-18-al + [Reduced NADPH---hemoprotein reductase] + Oxygen <=> Kaur-16-en-18-oic acid + [Oxidized NADPH---hemoprotein reductase] + H2O (R06293, EC 1.14.14.86). Catalysed by ent-kaurene oxidase: 130787612, 130785672.
Step 6: Kaur-16-en-18-oic acid => ent-7alpha-Hydroxykaur-16-en-19-oic acid. Kaur-16-en-18-oic acid + [Reduced NADPH---hemoprotein reductase] + Oxygen <=> ent-7alpha-Hydroxykaur-16-en-19-oic acid + [Oxidized NADPH---hemoprotein reductase] + H2O (R06294, EC 1.14.14.107). Catalysed by ent-kaurenoic acid monooxygenase: 130794233, 130783986.
Step 7: ent-7alpha-Hydroxykaur-16-en-19-oic acid => Gibberellin A12 aldehyde. ent-7alpha-Hydroxykaur-16-en-19-oic acid + [Reduced NADPH---hemoprotein reductase] + Oxygen <=> Gibberellin A12 aldehyde + [Oxidized NADPH---hemoprotein reductase] + 2 H2O (R06295, EC 1.14.14.107). Catalysed by ent-kaurenoic acid monooxygenase: 130794233, 130783986.
Step 8: Gibberellin A12 aldehyde => Gibberellin A12. Gibberellin A12 aldehyde + [Reduced NADPH---hemoprotein reductase] + Oxygen <=> Gibberellin A12 + [Oxidized NADPH---hemoprotein reductase] + H2O (R06297, EC 1.14.14.107). Catalysed by ent-kaurenoic acid monooxygenase: 130794233, 130783986.

Gibberellin A4/A1 biosynthesis, plants, GA12/GA53 => GA4/GA1 (module M00928, complete in this genome):
Step 1: Gibberellin A12 => Gibberellin A15 open lactone. Gibberellin A12 + 2-Oxoglutarate + Oxygen <=> Gibberellin A15 open lactone + Succinate + CO2 (R06322, EC 1.14.11.12). Catalysed by gibberellin-44 dioxygenase: 130763588, 130790441, 130781090, 130768795, 130783645.
Step 2: Gibberellin A15 open lactone => Gibberellin A24. Gibberellin A15 open lactone + 2-Oxoglutarate + Oxygen <=> Gibberellin A24 + Succinate + CO2 + H2O (R06323, EC 1.14.11.12). Catalysed by gibberellin-44 dioxygenase: 130763588, 130790441, 130781090, 130768795, 130783645.
Step 3: Gibberellin A24 => Gibberellin A9. Gibberellin A24 <=> Gibberellin A9 + CO2 (R06326, EC 1.14.11.12). Catalysed by gibberellin-44 dioxygenase: 130763588, 130790441, 130781090, 130768795, 130783645.
Step 4: Gibberellin A9 => Gibberellin A4. Gibberellin A9 + 2-Oxoglutarate + Oxygen <=> Gibberellin A4 + Succinate + CO2 (R06336, EC 1.14.11.15). Catalysed by gibberellin 3beta-dioxygenase: 130761304, 130787428, 130754440, 130756124.
Step 5: New starting compound: Gibberellin A53 => Gibberellin A44 diacid. Gibberellin A53 + 2-Oxoglutarate + Oxygen <=> Gibberellin A44 diacid + Succinate + CO2 (R05097, EC 1.14.11.12). Catalysed by gibberellin-44 dioxygenase: 130763588, 130790441, 130781090, 130768795, 130783645.
Step 6: Gibberellin A44 diacid => Gibberellin A19. Gibberellin A44 diacid + 2-Oxoglutarate + Oxygen <=> Gibberellin A19 + Succinate + CO2 + H2O (R03806, EC 1.14.11.12). Catalysed by gibberellin-44 dioxygenase: 130763588, 130790441, 130781090, 130768795, 130783645.
Step 7: Gibberellin A19 => Gibberellin A20. Gibberellin A19 + 2 2-Oxoglutarate + 2 Oxygen <=> Gibberellin A20 + 3 CO2 + 2 Succinate + H2O (R03807, EC 1.14.11.12). Catalysed by gibberellin-44 dioxygenase: 130763588, 130790441, 130781090, 130768795, 130783645.
Step 8: Gibberellin A20 => Gibberellin A1. Gibberellin A20 + 2-Oxoglutarate + Oxygen <=> Gibberellin A1 + Succinate + CO2 (R03009, EC 1.14.11.15). Catalysed by gibberellin 3beta-dioxygenase: 130761304, 130787428, 130754440, 130756124.

Further reactions:
Geranylgeranyl diphosphate <=> (E,E)-Geranyllinalool. Geranylgeranyl diphosphate + H2O <=> (E,E)-Geranyllinalool + Diphosphate (R10533, EC 4.2.3.144). Catalysed by geranyllinalool synthase: 130782577, 130795146.
(E,E)-Geranyllinalool <=> (E,E)-4,8,12-Trimethyltrideca-1,3,7,11-tetraene. (E,E)-Geranyllinalool + [Reduced NADPH---hemoprotein reductase] + Oxygen <=> (E,E)-4,8,12-Trimethyltrideca-1,3,7,11-tetraene + But-3-en-2-one + [Oxidized NADPH---hemoprotein reductase] + 2 H2O (R10562, EC 1.14.14.58). Catalysed by trimethyltridecatetraene/dimethylnonatriene synthase: 130761329, 130761428, 130761811, 130762098, 130763026, 130759629, 130759660, 130759911.
ent-7alpha-Hydroxykaur-16-en-19-oic acid => 6beta,7beta-Dihydroxykaurenoic acid. ent-7alpha-Hydroxykaur-16-en-19-oic acid + [Reduced NADPH---hemoprotein reductase] + Oxygen <=> 6beta,7beta-Dihydroxykaurenoic acid + [Oxidized NADPH---hemoprotein reductase] + H2O (R06296, EC 1.14.14.107). Catalysed by ent-kaurenoic acid monooxygenase: 130794233, 130783986.
Gibberellin A4 => Gibberellin A34. Gibberellin A4 + 2-Oxoglutarate + Oxygen <=> Gibberellin A34 + Succinate + CO2 (R06338, EC 1.14.11.13). Catalysed by gibberellin 2beta-dioxygenase: 130761216, 130761283, 130761607, 130762152, 130788774, 130763575, 130791079, 130752175, 130752741, 130765495, 130778881, 130791450, 130754197, 130754513, 130754823, 130782974, 130795263, 130757079, 130759751.
Gibberellin A34 <=> Gibberellin A34-catabolite (R06342, EC 1.14.11.13). Catalysed by gibberellin 2beta-dioxygenase: 130761216, 130761283, 130761607, 130762152, 130788774, 130763575, 130791079, 130752175, 130752741, 130765495, 130778881, 130791450, 130754197, 130754513, 130754823, 130782974, 130795263, 130757079, 130759751.
Gibberellin A1 => Gibberellin A8. Gibberellin A1 + 2-Oxoglutarate + Oxygen <=> Gibberellin A8 + Succinate + CO2 (R03008, EC 1.14.11.13). Catalysed by gibberellin 2beta-dioxygenase: 130761216, 130761283, 130761607, 130762152, 130788774, 130763575, 130791079, 130752175, 130752741, 130765495, 130778881, 130791450, 130754197, 130754513, 130754823, 130782974, 130795263, 130757079, 130759751.
Gibberellin A8 <=> Gibberellin A8-catabolite (R06345, EC 1.14.11.13). Catalysed by gibberellin 2beta-dioxygenase: 130761216, 130761283, 130761607, 130762152, 130788774, 130763575, 130791079, 130752175, 130752741, 130765495, 130778881, 130791450, 130754197, 130754513, 130754823, 130782974, 130795263, 130757079, 130759751.
Gibberellin A20 => Gibberellin A29. Gibberellin A20 + 2-Oxoglutarate + Oxygen <=> Gibberellin A29 + Succinate + CO2 (R03809, EC 1.14.11.13). Catalysed by gibberellin 2beta-dioxygenase: 130761216, 130761283, 130761607, 130762152, 130788774, 130763575, 130791079, 130752175, 130752741, 130765495, 130778881, 130791450, 130754197, 130754513, 130754823, 130782974, 130795263, 130757079, 130759751.
Gibberellin A29 <=> Gibberellin A29-catabolite (R06344, EC 1.14.11.13). Catalysed by gibberellin 2beta-dioxygenase: 130761216, 130761283, 130761607, 130762152, 130788774, 130763575, 130791079, 130752175, 130752741, 130765495, 130778881, 130791450, 130754197, 130754513, 130754823, 130782974, 130795263, 130757079, 130759751.
Gibberellin A9 => Gibberellin A51. Gibberellin A9 + 2-Oxoglutarate + Oxygen <=> Gibberellin A51 + Succinate + CO2 (R06337, EC 1.14.11.13). Catalysed by gibberellin 2beta-dioxygenase: 130761216, 130761283, 130761607, 130762152, 130788774, 130763575, 130791079, 130752175, 130752741, 130765495, 130778881, 130791450, 130754197, 130754513, 130754823, 130782974, 130795263, 130757079, 130759751.
Gibberellin A51 <=> Gibberellin A51-catabolite (R06343, EC 1.14.11.13). Catalysed by gibberellin 2beta-dioxygenase: 130761216, 130761283, 130761607, 130762152, 130788774, 130763575, 130791079, 130752175, 130752741, 130765495, 130778881, 130791450, 130754197, 130754513, 130754823, 130782974, 130795263, 130757079, 130759751.

Compounds on the reference map, across all species:
Geranylgeranyl diphosphate; Gibberellin A1; Casbene; Gibberellin A3; Gibberellin A19; Gibberellin A20; Gibberellin A8; Pimaradiene; Abietate; Aphidicolin; ent-Copalyl diphosphate; ent-Kaurene; Aconitine; Veatchine; Gibberellin A12 aldehyde; Gibberellin A53; Gibberellin A44 diacid; Gibberellin A29; Paclitaxel; Ginkgolide A; Ferruginol; Geranylgeraniol; Isopimaric acid; Pisiferic acid; Sclareol; Stevioside; 10-Deacetylbaccatin III; Gibberellin A14 aldehyde; Gibberellin A51-catabolite; Gibberellin A29-catabolite; Gibberellin A12; Gibberellin A14; Gibberellin A37 open lactone; Gibberellin A15 open lactone; Gibberellin A24; Gibberellin A36; Gibberellin A9; Gibberellin A4; Gibberellin A51; 2,3-Dehydro-gibberellin A9; Gibberellin A7; Gibberellin A34; Gibberellin A34-catabolite; Gibberellin A8-catabolite; Gibberellin A5; Kaur-16-en-18-ol; Kaur-16-en-18-al; Kaur-16-en-18-oic acid; ent-7alpha-Hydroxykaur-16-en-19-oic acid; 6beta,7beta-Dihydroxykaurenoic acid; (+)-Sandaracopimaradiene; (-)-Abietadiene; Levopimaradiene; Neoabietadiene; Palustradiene; Abietinol; Levopimarinol; Neoabietinol; Neoabietal; Levopimarinal; Abietal; Levopimaric acid; Neoabietic acid; Aphidicolan-16beta-ol; Cembrene; Taxa-4(5),11(12)-diene; Taxa-4(20),11(12)-dien-5alpha-ol; Taxa-4(20),11(12)-dien-5alpha-yl acetate; Taxa-4(20),11(12)-dien-5alpha,13alpha-diol; Taxa-4(20),11(12)-dien-5alpha-acetoxy-10beta-ol; 10-Deacetyl-2-debenzoylbaccatin III; Baccatin III; Copalyl diphosphate; 9alpha-Copalyl diphosphate; Gibberellin A53 aldehyde; Palustric acid; Plaunotol; 3'-N-Debenzoyl-2'-deoxytaxol; 3'-N-Debenzoyltaxol; Momilactone A; 3beta-Hydroxy-9beta-pimara-7,15-diene-19,6beta-olide; Isopimara-7,15-diene; Palustradienol; Palustradienal; Isopimaradienol; Isopimaradienal; Stemar-13-ene; Stemod-13(17)-ene; 9beta-Pimara-7,15-diene; ent-Cassa-12,15-diene; ent-Pimara-8(14),15-diene; Fusicocca-2,10(14)-diene; Phyllocladan-16alpha-ol; ent-Isokaurene; ent-2alpha-Hydroxyisokaurene; 9beta-Pimara-7,15-dien-19-oate; ent-11beta-Hydroxycassa-12,15-diene; 10beta,14beta-Dihydroxytaxa-4(20),11-dien-5alpha-yl acetate; (13E)-Labda-7,13-dien-15-ol; (12E)-9alpha-Labda-8(17),12,14-triene; syn-Stemoden-19-oate; Copal-8-ol diphosphate; cis-Abienol; (E,E)-Geranyllinalool; (E,E)-4,8,12-Trimethyltrideca-1,3,7,11-tetraene; Miltiradiene; Abieta-8,11,13-triene; ent-Sandaracopimaradien-3beta-ol; Oryzalexin E; Oryzalexin D; ent-8alpha-Hydroxylabd-13-en-15-yl diphosphate; Nezukol; ent-13-epi-Manoyl oxide; (-)-Kolavenyl diphosphate; 11-Hydroxyferruginol; Carnosic acid; Salviol; Sugiol; 11-Hydroxysugiol; 11,20-Dihydroxysugiol; 9beta-Pimara-7,15-diene-3beta-ol; ent-3beta-Hydroxycassa-12,15-dien-2-one; 11,20-Dihydroxyferruginol; ent-2alpha,3alpha-Dihydroxyisokaurene

Modules complete in this genome:
Gibberellin A12 biosynthesis, plants, GAPP => GA12 (M00927)
Gibberellin A4/A1 biosynthesis, plants, GA12/GA53 => GA4/GA1 (M00928)

Related pathways:
Terpenoid backbone biosynthesis
